Target: Cripto
Organism: Mus musculus (translated from human by orthology)
Identifier: P51865
Protein name: Teratocarcinoma-derived growth factor

Regulation collected from pathway and interaction resources:
1. Acvr1b (Activin receptor type-1B) acts on Cripto [BioGRID, HINT, HPRD, PhosphoPoint; PMID 11909953, 28126904]
2. Acvr1c (Activin receptor type-1C) acts on Cripto [HPRD, PhosphoPoint; PMID 11485994]
3. Gdf3 (Growth/differentiation factor 3) acts on Cripto [connectomeDB2020; PMID 28126904]
4. Nodal (Nodal) acts on Cripto [connectomeDB2020; PMID 28126904]
5. Pou5f1 (POU domain, class 5, transcription factor 1) induces transcription of Cripto [ExTRI, GEREDB, HOCOMOCO, NTNU.Curated, SIGNOR, TRRUST, DoRothEA confidence A; PMID 16846370, 17068183, 20549704, 21083502]
6. Nanog (Homeobox protein NANOG) induces transcription of Cripto [ExTRI, GEREDB, NTNU.Curated; PMID 16846370, 20549704]
7. Ctnnb1 (Catenin beta-1) induces transcription of Cripto [TFactS; PMID 17291450]
8. Nr6a1 (Nuclear receptor subfamily 6 group A member 1) represses transcription of Cripto [ExTRI, NTNU.Curated; PMID 16954206]
9. Sox2 induces transcription of Cripto [ExTRI, NTNU.Curated; PMID 16846370]
10. Binding partners, no direction known: Ang [HPRD, SPIKE; PMID 16169070]; Cops6 [HPRD, SPIKE; PMID 16169070]; Gdf9 [HPRD, SPIKE; PMID 16169070]; Lrif1 [HPRD, SPIKE; PMID 16169070]